MapMan bin: Cell cycle organisation > organelle division > plastid division > dynamin-like protein (ARC5)
Species: Malus domestica
Database: MapMan bin assignment (PLAZA 5.0)
Identifier: 13.6.1.3
Parent bin: Cell cycle organisation > organelle division > plastid division

Genes assigned to this bin (2):
- MD15G1415600
- MD08G1222200
